Plant polysaccharide degradation in Bacillus paralicheniformis ATCC 9945a
Subsystem of AGORA2 Bacillus paralicheniformis ATCC 9945a, a genome-scale metabolic model of Bacillus paralicheniformis ATCC 9945a, version 2.01. It holds 5 reactions and 3 genes.

1. arabinotriose arabinosidase (ARABASE3e), EC 3.2.1.55
   Arabinotriose + 2 H2O → 3 L-arabinose  (extracellular space)
   Genes: BALI_RS15200

2. a-galactosidase (melibiose) (GALS3), EC 3.2.1.22
   H2O + Melibiose → D-Galactose + D-glucose  (cytosol)
   Genes: BALI_RS06190

3. a-galactosidase (stachyose) (STYSGH), EC 3.2.1.22
   H2O + Stachyose ⇌ D-Galactose + Raffinose  (cytosol)
   Genes: BALI_RS06190

4. Raffinose galactohydrolase (RAFGH), EC 3.2.1.22
   H2O + Raffinose → D-Galactose + Sucrose  (cytosol)
   Genes: BALI_RS06190

5. sucrose hydrolyzing enzyme (SUCR), EC 3.2.1.26
   H2O + Sucrose → D-Fructose + D-glucose  (cytosol)
   Genes: BALI_RS03700

Genes: BALI_RS15200, BALI_RS06190, BALI_RS03700